S-adenosyl-L-methionine biosynthesis in Janthinobacterium tructae

Class: Amino-acid biosynthesis. Proteins placed by automatic annotation (unreviewed entries).

Sub-pathway: S-adenosyl-L-methionine from L-methionine
Step 1 of 1: methionine adenosyltransferase (EC 2.5.1.6). Genes: metK (FJQ89_19810, A0A4Y6RHJ7)
  L-methionine + ATP + H2O = S-adenosyl-L-methionine + phosphate + diphosphate [RHEA:21080]
